Organism: Pseudomonas putida. Proteins placed by automatic annotation (unreviewed entries).

Sub-pathway: CO(2) and NH(3) from urea (urease route)
Step 1 of 1: urease (EC 3.5.1.5). Genes: ureC (E0X9F1), ureA (KF715C_ch24330, A0A166JT00), ureC (KF715C_ch24350, A0A1L7NC15), ureB (KF715C_ch24340, A0A1L7NC25)
  urea + 2 H2O + H(+) = hydrogencarbonate + 2 NH4(+) [RHEA:20557]

Pathway: urea degradation (nitrogen metabolism) in Pseudomonas putida.
